# Antifolate resistance - Muntiacus reevesi (Reeves' muntjac)
KEGG pathway mree01523
Organism: Muntiacus reevesi (Reeves' muntjac) (Eukaryotes > Animals > Mammals > Artiodactyla)
Genes are placed on KEGG's reference pathway by orthology. The organism may not use every step.
Class: Human Diseases > Drug resistance: antineoplastic

## Interactions and regulation (reference wiring, genes placed by orthology)
Key: -> activation, -| inhibition, => induced expression, =| repressed expression, --- binding, -+- dissociation, ..> indirect effect, -/- lost interaction, ... state change.
BGC 945 -| TYMS/136150723 [thyA]
Plevitrexed (INN) -| TYMS/136150723 [thyA]
Talotrexin ammonium (USAN) -| DHFR
Trimetrexate (USAN/INN) -| DHFR
CHUK/IKBKB/IKBKG -> NFKB1/RELA (indirect effect)
NFKB1/RELA => TNF; IL1B; IL6

## Genes
DHFR (136156362): dihydrofolate reductase [K00287; EC 1.5.1.3]
MTR (136159723): 5-methyltetrahydrofolate--homocysteine methyltransferase [K00548; EC 2.1.1.13]
136150723: thymidylate synthase [K00560; EC 2.1.1.45]
TYMS (136166369): thymidylate synthase [K00560; EC 2.1.1.45]
SHMT1 (136149023): glycine hydroxymethyltransferase [K00600; EC 2.1.2.1]
SHMT2 (136167299): glycine hydroxymethyltransferase [K00600; EC 2.1.2.1]
ATIC (136164938): (RefSeq) bifunctional purine biosynthesis protein ATIC isoform X1 [K00602; EC 2.1.2.3, 3.5.4.10]
GGH (136145060): gamma-glutamyl hydrolase [K01307; EC 3.4.19.9]
FPGS (136163756): folylpolyglutamate synthase [K01930; EC 6.3.2.17]
NFKB1 (136148014): nuclear factor NF-kappa-B p105 subunit [K02580]
TNF (136151437): tumor necrosis factor superfamily, member 2 [K03156]
CHUK (136160045): inhibitor of nuclear factor kappa-B kinase subunit alpha [K04467; EC 2.7.11.10]
IL1B (136162876): interleukin 1 beta [K04519]
RELA (136169741): transcription factor p65 [K04735]
IL6 (136171080): interleukin 6 [K05405]
ABCC1 (136160561): ATP-binding cassette, subfamily C (CFTR/MRP), member 1 [K05665; EC 7.6.2.3]
ABCC2 (136160041): ATP-binding cassette, subfamily C (CFTR/MRP), member 2 [K05666]
ABCC3 (136149829): ATP-binding cassette, subfamily C (CFTR/MRP), member 3 [K05667]
ABCC5 (136173647): ATP-binding cassette, subfamily C (CFTR/MRP), member 5 [K05668]
136144150: ATP-binding cassette sub-family C member 4-like [K05673]
136144154: LOW QUALITY PROTEIN: ATP-binding cassette sub-family C member 4-like [K05673]
136144263: ATP-binding cassette sub-family C member 4-like [K05673]
136144515: ATP-binding cassette sub-family C member 4-like [K05673]
ABCG2 (136147837): (RefSeq) broad substrate specificity ATP-binding cassette transporter ABCG2 isoform X1 [K05681]
IKBKB (136176458): inhibitor of nuclear factor kappa-B kinase subunit beta [K07209; EC 2.7.11.10]
IKBKG (136154009): inhibitor of nuclear factor kappa-B kinase subunit gamma [K07210]
GART (136152312): phosphoribosylamine--glycine ligase / phosphoribosylglycinamide formyltransferase / phosphoribosylformylglycinamidine cyclo-ligase [K11787; EC 6.3.4.13, 2.1.2.2, 6.3.3.1]
136173999: folate receptor beta-like isoform X1 [K13649]
136174286: folate receptor alpha [K13649]
SLC19A1 (136173314): solute carrier family 19 (folate transporter), member 1 [K14609]
SLC46A1 (136148884): MFS transporter, PCFT/HCP family, solute carrier family 46 (folate transporter), member 1 [K14613]
MTHFR (136168371): methylenetetrahydrofolate reductase (NADPH) [K25004; EC 1.5.1.53]
